Organism: Saccharum spontaneum
Source: MapMan bin assignment (PLAZA 5.0)

Genes assigned to this bin (7):
Sspon.04G0009420-2D, Sspon.04G0024940-1B, Sspon.04G0024940-2C, Sspon.04G0024940-3D, Sspon.05G0009180-1A, Sspon.05G0009180-1P, Sspon.05G0009180-2D

MapMan bin: Protein biosynthesis > ribosome biogenesis > large ribosomal subunit (LSU) > LSU proteome > component RPL6
Identifier: 17.1.2.1.4
Parent bin: Protein biosynthesis > ribosome biogenesis > large ribosomal subunit (LSU) > LSU proteome
